Methionine biosynthesis in Frondihabitans PAMC 28766 SR6

Genome GCF_001577365.1 (Actinomycetota); 5 of 10 orthologous groups present.

- ThrA, Homoserine dehydrogenase (COG0460; EC 1.1.1.3): AX769_RS14735 (WP_066280800.1, 439 aa)
- MetC, Cystathionine gamma-synthase (COG0626; EC 2.5.1.48): AX769_RS18665 (WP_066282210.1, 385 aa)
- MET17, O-acetylhomoserine sulfhydrylase (COG2873; EC 2.5.1.49): AX769_RS15080 (WP_066280941.1, 442 aa), AX769_RS16280 (WP_239452057.1, 433 aa), AX769_RS20355 (WP_066282792.1, 452 aa), AX769_RS25795 (WP_255359408.1, 253 aa), AX769_RS25800 (WP_066282526.1, 168 aa)
- MetE, Methionine synthase II (cobalamin-independent) (COG0620; EC 2.1.1.14): AX769_RS17270 (WP_066283913.1, 345 aa)
- MetK, S-adenosylmethionine synthetase (COG0192; EC 2.5.1.6): AX769_RS12955 (WP_066280002.1, 401 aa)
Not found in this genome: MetA (COG1897), MET2 (COG2021), MetH1 (COG0646), MetH2 (COG1410), MetK2 (COG1812)
